Ribosome 50S subunit in Kitasatospora setae KM-6054

Genome GCF_000269985.1 (Actinomycetota); 33 of 33 orthologous groups present.

- RplA, Ribosomal protein L1 (COG0081): KSE_RS15815 (WP_014136322.1, 240 aa)
- RplB, Ribosomal protein L2 (COG0090): KSE_RS15620 (WP_014136284.1, 278 aa)
- RplC, Ribosomal protein L3 (COG0087): KSE_RS15635 (WP_014136287.1, 215 aa)
- RplD, Ribosomal protein L4 (COG0088): KSE_RS15630 (WP_014136286.1, 225 aa)
- RplE, Ribosomal protein L5 (COG0094): KSE_RS15575 (WP_014136275.1, 189 aa)
- RplF, Ribosomal protein L6P/L9E (COG0097): KSE_RS15560 (WP_014136273.1, 179 aa)
- RplI, Ribosomal protein L9 (COG0359): KSE_RS19190 (WP_014136989.1, 148 aa)
- RplJ, Ribosomal protein L10 (COG0244): KSE_RS15805 (WP_014136320.1, 184 aa)
- RplK, Ribosomal protein L11 (COG0080): KSE_RS15820 (WP_014136323.1, 144 aa)
- RplL, Ribosomal protein L7/L12 (COG0222): KSE_RS15800 (WP_197540758.1, 127 aa)
- RplM, Ribosomal protein L13 (COG0102): KSE_RS15440 (WP_014136251.1, 147 aa)
- RplN, Ribosomal protein L14 (COG0093): KSE_RS15585 (WP_014136277.1, 123 aa)
- RplO, Ribosomal protein L15 (COG0200): KSE_RS15540 (WP_106437666.1, 151 aa)
- RplP, Ribosomal protein L16/L10AE (COG0197): KSE_RS15600 (WP_014136280.1, 139 aa)
- RplQ, Ribosomal protein L17 (COG0203): KSE_RS15460 (WP_014136255.1, 174 aa)
- RplR, Ribosomal protein L18 (COG0256): KSE_RS15555 (WP_014136272.1, 127 aa)
- RplS, Ribosomal protein L19 (COG0335): KSE_RS25645 (WP_014138268.1, 116 aa)
- RplT, Ribosomal protein L20 (COG0292): KSE_RS07425 (WP_014134667.1, 128 aa)
- RplU, Ribosomal protein L21 (COG0261): KSE_RS12795 (WP_014135733.1, 105 aa)
- RplV, Ribosomal protein L22 (COG0091): KSE_RS15610 (WP_014136282.1, 115 aa)
- RplW, Ribosomal protein L23 (COG0089): KSE_RS15625 (WP_014136285.1, 105 aa)
- RplX, Ribosomal protein L24 (COG0198): KSE_RS15580 (WP_033257984.1, 103 aa)
- RplY, Ribosomal protein L25 (general stress protein Ctc) (COG1825): KSE_RS22890 (WP_014137722.1, 200 aa)
- RpmA, Ribosomal protein L27 (COG0211): KSE_RS12790 (WP_014135732.1, 85 aa)
- RpmB, Ribosomal protein L28 (COG0227): KSE_RS40315 (WP_014138233.1, 61 aa)
- RpmC, Ribosomal protein L29 (COG0255): KSE_RS15595 (WP_014136279.1, 74 aa)
- RpmD, Ribosomal protein L30/L7E (COG1841): KSE_RS15545 (WP_014136270.1, 60 aa)
- RpmE, Ribosomal protein L31 (COG0254): KSE_RS06795 (WP_014134548.1, 80 aa), KSE_RS24700 (WP_014138082.1, 74 aa)
- RpmF, Ribosomal protein L32 (COG0333): KSE_RS40320 (WP_014138241.1, 57 aa)
- RpmG, Ribosomal protein L33 (COG0267): KSE_RS06790 (WP_014134547.1, 54 aa)
- RpmH, Ribosomal protein L34 (COG0230): KSE_RS19335 (WP_014137019.1, 45 aa)
- RpmI, Ribosomal protein L35 (COG0291): KSE_RS07430 (WP_014134668.1, 64 aa)
- RpmJ, Ribosomal protein L36 (COG0257): KSE_RS15480 (WP_003956441.1, 37 aa), KSE_RS33630 (WP_014139854.1, 40 aa)
